Glycolate biosynthesis in Oceanicoccus sagamiensis

Class: Organic acid metabolism. Proteins placed by automatic annotation (unreviewed entries).

Sub-pathway: glycolate from 2-phosphoglycolate
Step 1 of 1: phosphoglycolate phosphatase (EC 3.1.3.18). Genes: BST96_09355 (A0A1X9NJ12)
  2-phosphoglycolate + H2O = glycolate + phosphate [RHEA:14369]
